L-alanine degradation via transaminase pathway in Rhododendron williamsianum

Class: Amino-acid degradation. Proteins placed by automatic annotation (unreviewed entries).

Sub-pathway: pyruvate from L-alanine
Step 1 of 1: alanine--glyoxylate transaminase (EC 2.6.1.44); glycine transaminase (EC 2.6.1.4). Genes: C3L33_13984 (A0A6A4L916)
  glyoxylate + L-alanine = glycine + pyruvate [RHEA:24248]
  glycine + 2-oxoglutarate = glyoxylate + L-glutamate [RHEA:14089]

Not placed at a step:
Other members. Genes: C3L33_00073 (A0A6A4MMX6)
